Organism: Cettia cetti. Proteins placed by automatic annotation (unreviewed entries).

Sub-pathway: L-glutamate 5-semialdehyde from L-glutamate
Step 2 of 2: glutamate-5-semialdehyde dehydrogenase (EC 1.2.1.41); glutamate 5-kinase (EC 2.7.2.11). Genes: Aldh18a1 (CETCET_R00946, A0A7L3QMI3)
  L-glutamate 5-semialdehyde + phosphate + NADP(+) = L-glutamyl 5-phosphate + NADPH + H(+) [RHEA:19541]
  L-glutamate + ATP = L-glutamyl 5-phosphate + ADP [RHEA:14877]

Sub-pathway: L-glutamate 5-semialdehyde from L-ornithine
Step 1 of 1: ornithine aminotransferase (EC 2.6.1.13). Genes: Oat (CETCET_R13288, A0A7L3QGM2)
  a 2-oxocarboxylate + L-ornithine = L-glutamate 5-semialdehyde + an L-alpha-amino acid [RHEA:13877]
  L-ornithine + 2-oxoglutarate = L-glutamate 5-semialdehyde + L-glutamate [RHEA:25160]

Sub-pathway: L-proline from L-glutamate 5-semialdehyde
Step 1 of 1: pyrroline-5-carboxylate reductase (EC 1.5.1.2). Genes: Pycr2 (CETCET_R01341, A0A7L3Q648)
  L-proline + NAD(+) = (S)-1-pyrroline-5-carboxylate + NADH + 2 H(+) [RHEA:14105]
  L-proline + NADP(+) = (S)-1-pyrroline-5-carboxylate + NADPH + 2 H(+) [RHEA:14109]
Step 1 of 1: pyrroline-5-carboxylate reductase (EC 1.5.1.2). Genes: Pycr3 (CETCET_R06387, A0A7L3QHQ8)
  L-proline + NADP(+) = (S)-1-pyrroline-5-carboxylate + NADPH + 2 H(+) [RHEA:14109]
  L-proline + NAD(+) = (S)-1-pyrroline-5-carboxylate + NADH + 2 H(+) [RHEA:14105]

Pathway: L-proline biosynthesis (amino-acid biosynthesis) in Cettia cetti.
